Carbohydrate metabolism > starch metabolism > granule initiation > initiation factor (PTST3)
Ananas comosus, MapMan bin assignment (PLAZA 5.0)

Identifier: 3.2.1.2
Parent bin: Carbohydrate metabolism > starch metabolism > granule initiation

Genes assigned to this bin (1):
- Aco010052
